Organism: Lysobacter enzymogenes. Proteins placed by automatic annotation (unreviewed entries).

Sub-pathway: D-glyceraldehyde 3-phosphate and glycerone phosphate from D-glucose
Step 2 of 4: glucose-6-phosphate isomerase (EC 5.3.1.9). Genes: pgi (GLE_3172, A0A0S2DIP2)
  alpha-D-glucose 6-phosphate = beta-D-fructose 6-phosphate [RHEA:11816]
Step 3 of 4: diphosphate--fructose-6-phosphate 1-phosphotransferase (EC 2.7.1.90). Genes: pfkA (GLE_0856, A0A0S2DCH0)
  beta-D-fructose 6-phosphate + diphosphate = beta-D-fructose 1,6-bisphosphate + phosphate + H(+) [RHEA:13613]
Step 4 of 4: fructose-bisphosphate aldolase (EC 4.1.2.13). Genes: fba (GLE_0986, A0A0S2DDA9)
  beta-D-fructose 1,6-bisphosphate = D-glyceraldehyde 3-phosphate + dihydroxyacetone phosphate [RHEA:14729]

Sub-pathway: D-glyceraldehyde 3-phosphate from glycerone phosphate
Step 1 of 1: triose-phosphate isomerase (EC 5.3.1.1). Genes: tpiA (GLE_2157, A0A0S2DGD1), tpiA (D9T17_13250, A0A188XMQ6)
  D-glyceraldehyde 3-phosphate = dihydroxyacetone phosphate [RHEA:18585]

Sub-pathway: pyruvate from D-glyceraldehyde 3-phosphate
Step 2 of 5: phosphoglycerate kinase (EC 2.7.2.3). Genes: pgk (GLE_0977, A0A0S2DCX3)
  (2R)-3-phosphoglycerate + ATP = (2R)-3-phospho-glyceroyl phosphate + ADP [RHEA:14801]
Step 3 of 5: phosphoglycerate mutase (2,3-diphosphoglycerate-dependent) (EC 5.4.2.11); phosphoglycerate mutase (2,3-diphosphoglycerate-independent) (EC 5.4.2.12). Genes: gpmI (GLE_0272, A0A0S2DAV8)
  (2R)-2-phosphoglycerate = (2R)-3-phosphoglycerate [RHEA:15901]
Step 4 of 5: phosphopyruvate hydratase (EC 4.2.1.11). Genes: eno (GLE_1488, A0A0S2DEV0)
  (2R)-2-phosphoglycerate = phosphoenolpyruvate + H2O [RHEA:10164]
Step 5 of 5: pyruvate kinase (EC 2.7.1.40). Genes: pyk (GLE_0983, A0A0S2DCS9)
  pyruvate + ATP = phosphoenolpyruvate + ADP + H(+) [RHEA:18157]

Pathway: glycolysis (carbohydrate degradation) in Lysobacter enzymogenes.
